AGORA2 Anaerostipes caccae ERR1203925: Fatty acid oxidation
Organism: Anaerostipes caccae ERR1203925
8 reactions and 4 genes.

1. acetyl-CoA C-acyltransferase (butanoyl-CoA) (r) (ACACT2r), EC 2.3.1.16
   Acetyl-CoA + Butanoyl-CoA <=> 3-Oxohexanoyl-CoA + CoA  (cytosol)
   Genes: ERR1203925.contigs.RAST.CDS.251 or ERR1203925.contigs.RAST.CDS.251

2. acetyl-CoA C-acyltransferase (hexanoyl-CoA) (r) (ACACT3r), EC 2.3.1.16
   Acetyl-CoA + Hexanoyl-CoA (n-C6:0CoA) <=> 3-Oxooctanoyl-CoA + CoA  (cytosol)
   Genes: ERR1203925.contigs.RAST.CDS.251

3. acetyl-CoA C-acyltransferase (octanoyl-CoA) (r) (ACACT4r), EC 2.3.1.16
   Acetyl-CoA + Octanoyl-CoA (n-C8:0CoA) <=> 3-Oxodecanoyl-CoA + CoA  (cytosol)
   Genes: ERR1203925.contigs.RAST.CDS.251

4. acetyl-CoA C-acyltransferase (decanoyl-CoA) (r) (ACACT5r), EC 2.3.1.16
   Acetyl-CoA + Decanoyl-CoA (n-C10:0CoA) <=> 3-Oxododecanoyl-CoA + CoA  (cytosol)
   Genes: ERR1203925.contigs.RAST.CDS.251

5. acetyl-CoA C-acyltransferase (dodecanoyl-CoA) (r) (ACACT6r), EC 2.3.1.16
   Acetyl-CoA + Dodecanoyl-CoA (n-C12:0CoA) <=> 3-Oxotetradecanoyl-CoA + CoA  (cytosol)
   Genes: ERR1203925.contigs.RAST.CDS.251

6. acetyl-CoA C-acyltransferase (tetradecanoyl-CoA) (r) (ACACT7r), EC 2.3.1.16
   Acetyl-CoA + Tetradecanoyl-CoA (n-C14:0CoA) <=> 3-oxopalmitoyl-CoA(4-) + CoA  (cytosol)
   Genes: ERR1203925.contigs.RAST.CDS.251

7. Acetyl Coenzyme A Acp Transacylase (ACOATA), EC 2.3.1.38
   acyl carrier protein + Acetyl-CoA <=> Acetyl-ACP + CoA  (cytosol)
   Genes: ERR1203925.contigs.RAST.CDS.1350 and ERR1203925.contigs.RAST.CDS.2181

8. Malonyl Coenzyme A-Acp Transacylase (MCOATA), EC 2.3.1.85
   acyl carrier protein + Malonyl-CoA <=> CoA + Malonyl-[acyl-carrier protein]  (cytosol)
   Genes: ERR1203925.contigs.RAST.CDS.1348